Fatty acid oxidation in Lactobacillus amylolyticus DSM 11664
Subsystem of AGORA2 Lactobacillus amylolyticus DSM 11664, a genome-scale metabolic model of Lactobacillus amylolyticus DSM 11664, version 2.01. It holds 8 reactions and 4 genes.
Reactions are grouped by the subsystem they have in other AGORA2 strains.

1. acetyl-CoA C-acyltransferase (butanoyl-CoA) (r), EC 2.3.1.16
   Acetyl-CoA + Butanoyl-CoA <-> 3-Oxohexanoyl-CoA + Coenzyme A  (cytoplasm)
   Genes: 585524.3.peg.1501 or 585524.3.peg.1501

2. acetyl-CoA C-acyltransferase (hexanoyl-CoA) (r), EC 2.3.1.16
   Acetyl-CoA + Hexanoyl-CoA (n-C6:0CoA) <-> 3-Oxooctanoyl-CoA + Coenzyme A  (cytoplasm)
   Genes: 585524.3.peg.1501

3. acetyl-CoA C-acyltransferase (octanoyl-CoA) (r), EC 2.3.1.16
   Acetyl-CoA + Octanoyl-CoA (n-C8:0CoA) <-> 3-Oxodecanoyl-CoA + Coenzyme A  (cytoplasm)
   Genes: 585524.3.peg.1501

4. acetyl-CoA C-acyltransferase (decanoyl-CoA) (r), EC 2.3.1.16
   Acetyl-CoA + Decanoyl-CoA (n-C10:0CoA) <-> 3-Oxododecanoyl-CoA + Coenzyme A  (cytoplasm)
   Genes: 585524.3.peg.1501

5. acetyl-CoA C-acyltransferase (dodecanoyl-CoA) (r), EC 2.3.1.16
   Acetyl-CoA + Dodecanoyl-CoA (n-C12:0CoA) <-> 3-Oxotetradecanoyl-CoA + Coenzyme A  (cytoplasm)
   Genes: 585524.3.peg.1501

6. acetyl-CoA C-acyltransferase (tetradecanoyl-CoA) (r), EC 2.3.1.16
   Acetyl-CoA + Tetradecanoyl-CoA (n-C14:0CoA) <-> 3-oxopalmitoyl-CoA(4-) + Coenzyme A  (cytoplasm)
   Genes: 585524.3.peg.1501

7. Acetyl Coenzyme A Acp Transacylase, EC 2.3.1.38
   acyl carrier protein + Acetyl-CoA <-> Acetyl-ACP + Coenzyme A  (cytoplasm)
   Genes: 585524.3.peg.200 and 585524.3.peg.204

8. Malonyl Coenzyme A-Acp Transacylase, EC 2.3.1.85
   acyl carrier protein + Malonyl-CoA <-> Coenzyme A + Malonyl-[acyl-carrier protein]  (cytoplasm)
   Genes: 585524.3.peg.202

Genes: 585524.3.peg.1501, 585524.3.peg.200, 585524.3.peg.204, 585524.3.peg.202